# Penicillin and cephalosporin biosynthesis - Xanthomonas theicola
KEGG pathway xth00311
Organism: Xanthomonas theicola (Prokaryotes > Bacteria > other Gammaproteobacteria > Xanthomonas)
Derived from the reference map by orthology, which does not show that the pathway is active here.
Only part of this genome's gene assignments is listed here.
Class: Metabolism > Biosynthesis of other secondary metabolites

Reactions
- Penicillin => 6-Aminopenicillanate. Penicillin + H2O <=> Carboxylate + 6-Aminopenicillanate (R02170, EC 3.5.1.11). Catalysed by penicillin G amidase: G4Q83_13295, G4Q83_14220.
